Flagellar assembly - Grimontia kaedaensis
KEGG pathway gkd02040
Organism: Grimontia kaedaensis (Prokaryotes > Bacteria > other Gammaproteobacteria > Grimontia)
Projected from a reference pathway through KEGG orthologs, so not all of it need apply to this organism.
Class: Cellular Processes > Cell motility

## Genes
* fliE (K6Q96_04005): flagellar hook-basal body complex protein FliE [K02408]
* fliF (K6Q96_04010): flagellar M-ring protein FliF [K02409]
* fliG (K6Q96_04015): flagellar motor switch protein FliG [K02410]
* K6Q96_04020: flagellar assembly protein FliH [K02411]
* fliI (K6Q96_04025): flagellar protein export ATPase FliI [K02412; EC 7.4.2.8]
* fliJ (K6Q96_04030): flagella biosynthesis chaperone FliJ [K02413]
* K6Q96_04035: flagellar hook-length control protein FliK [K02414]
* fliL (K6Q96_00440): flagellar basal body-associated protein FliL [K02415]
* fliL (K6Q96_04040): flagellar basal body-associated protein FliL [K02415]
* fliM (K6Q96_04045): flagellar motor switch protein FliM [K02416]
* fliN (K6Q96_04050): flagellar motor switch protein FliN [K02417]
* fliO (K6Q96_04055): flagellar biosynthetic protein FliO [K02418]
* fliP (K6Q96_04060): flagellar type III secretion system pore protein FliP [K02419]
* fliQ (K6Q96_04065): flagellar biosynthesis protein FliQ [K02420]
* fliR (K6Q96_04070): flagellar type III secretion system protein FliR [K02421]
* flhA (K6Q96_04080): flagellar biosynthesis protein FlhA [K02400]
* flhB (K6Q96_04075): flagellar biosynthesis protein FlhB [K02401]
* flgA (K6Q96_03860): flagellar basal body P-ring formation protein FlgA [K02386]
* flgB (K6Q96_03875): flagellar basal body rod protein FlgB [K02387]
* flgC (K6Q96_03880): flagellar basal body rod protein FlgC [K02388]
* flgD (K6Q96_03885): flagellar hook assembly protein FlgD [K02389]
* flgE (K6Q96_03890): flagellar hook protein FlgE [K02390]
* K6Q96_03895: flagellar basal body rod protein FlgF [K02391]
* flgG (K6Q96_03900): flagellar basal-body rod protein FlgG [K02392]
* flgH (K6Q96_03905): flagellar basal body L-ring protein FlgH [K02393]
* K6Q96_03910: flagellar basal body P-ring protein FlgI [K02394]
* flgJ (K6Q96_03915): flagellar assembly peptidoglycan hydrolase FlgJ [K02395]
* flgK (K6Q96_03925): flagellar hook-associated protein FlgK [K02396]
* flgL (K6Q96_03930): flagellar hook-associated protein FlgL [K02397]
* K6Q96_03840: hypothetical protein [K24344]
* K6Q96_03845: LPP20 family lipoprotein [K09860]
* K6Q96_03835: flagella assembly protein FlgT [K24343]
* K6Q96_15480: sel1 repeat family protein [K21217]
* K6Q96_11990: OmpA family protein [K21218]
* K6Q96_03960: flagellin [K02406]
* K6Q96_03965: flagellin [K02406]
* fliD (K6Q96_03975): flagellar filament capping protein FliD [K02407]
* fliS (K6Q96_03985): flagellar export chaperone FliS [K02422]
* pomA (K6Q96_13320): flagellar motor protein PomA [K02556]
* K6Q96_13315: flagellar motor protein MotB [K02557]
* flgM (K6Q96_03855): flagellar biosynthesis anti-sigma factor FlgM [K02398]
* flgN (K6Q96_03850): flagellar export chaperone FlgN [K02399]
* rpoD (K6Q96_14760): RNA polymerase sigma factor RpoD [K03086]
* K6Q96_03990: sigma-54 dependent transcriptional regulator [K10941]
* K6Q96_01730: RNA polymerase factor sigma-54 [K03092]
* K6Q96_04000: sigma-54 dependent transcriptional regulator [K10943]
* K6Q96_04095: RNA polymerase sigma factor FliA [K02405]

## Related pathways
* Bacterial chemotaxis; Bacterial secretion system
